lipid-dependent phytate biosynthesis II (via Ins(1,3,4)P3)

Organism: Zea mays HP301
Source: MaizeGDB_E2P2_HP301 E2P2 pathway table (computationally predicted pathway/genome database)

Reaction steps:
1. D-myo-inositol (1,3,4)-trisphosphate + ATP => H+ + D-myo-inositol (1,3,4,6)-tetrakisphosphate + ADP (EC 2.7.1.159; 2.7.1.133-RXN)
   no enzyme is linked to this step in the database
2. D-myo-inositol (1,3,4,6)-tetrakisphosphate + ATP => H+ + 1D-myo-inositol (1,2,3,4,6)-pentakisphosphate + ADP (EC 2.7.1; RXN-7185)
   no enzyme is linked to this step in the database
3. 1D-myo-inositol (1,2,3,4,6)-pentakisphosphate + ATP => H+ + phytate + ADP (EC 2.7.1.140; RXN-7186)
   no enzyme is linked to this step in the database
4. D-myo-inositol (1,3,4)-trisphosphate + ATP => H+ + D-myo-inositol (1,3,4,5)-tetrakisphosphate + ADP (EC 2.7.1.159; 2.7.1.139-RXN)
   enzyme: inositol-1,3,4-trisphosphate 5/6-kinase, encoded by Zm00027ab024530, Zm00027ab025390, Zm00027ab056150, Zm00027ab219560, Zm00027ab245590, Zm00027ab323210, Zm00027ab404560
5. D-myo-inositol (1,3,4,5)-tetrakisphosphate + ATP => H+ + D-myo-inositol 1,3,4,5,6-pentakisphosphate + ADP (EC 2.7.1.151; RXN-7184)
   enzyme: inositol-polyphosphate multikinase, encoded by Zm00027ab050000, Zm00027ab247000, Zm00027ab265250
6. D-myo-inositol (1,3,4,6)-tetrakisphosphate + ATP => H+ + D-myo-inositol 1,3,4,5,6-pentakisphosphate + ADP (EC 2.7.1.140; 2.7.1.140-RXN)
   enzyme: inositol-tetrakisphosphate 5-kinase, encoded by Zm00027ab050000, Zm00027ab247000, Zm00027ab265250
   follows step 1
7. ATP + D-myo-inositol 1,3,4,5,6-pentakisphosphate => ADP + phytate + H+ (EC 2.7.1.158; RXN-7163)
   enzyme: inositol-pentakisphosphate 2-kinase, encoded by Zm00027ab067880, Zm00027ab439270
   follows step 5

Genes (12): Zm00027ab024530, Zm00027ab025390, Zm00027ab056150, Zm00027ab219560, Zm00027ab245590, Zm00027ab323210, Zm00027ab404560, Zm00027ab050000, Zm00027ab247000, Zm00027ab265250, Zm00027ab067880, Zm00027ab439270

Identifier: PWY-4562
Synonyms: lipid-dependent phytic acid biosynthesis II (via Ins(1,3,4)P3); lipid-dependent InsP6 biosynthesis II (via Ins(1,3,4)P3)
Pathway class: Cyclitol Degradation; Cyclitols Biosynthesis
Linked pathways: D-myo-inositol 1,3,4,5,6-pentakisphosphate -> lipid-dependent phytate biosynthesis I (via Ins(1,4,5)P3)

Summary (from the reference record of this pathway):
General Information: Phytate (phytic acid) is the most abundant myo-inositol phosphate (hexakisphosphate) in plant cells. Phytate serves as a storage form of myo-inositol, phosphate and mineral nutrients for utilization during seed germination and seedling growth. It is deposited within single-membrane storage organelles referred to as protein bodies and is usually present as mixed complexes with minerals (K+, Mg2+, Ca2+, Fe2+, Zn2+) known as phytin [PMID 11590064, 8744268]. Up to 80% of the total seed phosphorus is stored in phytin [PMID 15700415]. Although phytate is found in large quantities in seeds, it is also present in other plant tissues and organs such as pollen, roots, tuber and turions (for review see [PMID 14568069]). The potential of phytate to form very stable complexes with mineral and proteins confers upon this molecule its notorious antinutritional properties. Humans and monogastric animals lack the hydrolytic phytases in their digestive tract. Therefore, the high concentrations of phytate in food grains and its ability to chelate mineral cations compromise mineral absorption. Undigested phytate in animal waste also contributes to eutrophication and environmental phosphorus pollution [PMID 11590064, 11906835]. Currently, little is known of the biosynthesis of phytate. There appears to be several routes of synthesis: a lipid-dependent route which uses Ins(1,4,5)P3 produced from phosphatidylinositol 4,5-biphosphate hydrolysis by phospholipase C (see phospholipases), and a lipid-independent route relying on the phosphorylation of myo-inositol or Ins(3)P. This Pathway in Plants: In this pathway, phytate is also obtained from the successive phosphorylation of Ins(1,4,5)P3 released from PtdIns(4,5)P2 (phosphatidylinositol 4,5-biphosphate) by the action of a specific phospholipase C, as is the case in lipid-dependent phytate biosynthesis I (via Ins(1,4,5)P3). The utilization of lipid-derived Ins(1,4,5)P3, however, is indirect in that it first requires the conversion of Ins(1,4,5)P3 to Ins(1,3,4)P3. This presumably occurs through the action of a 3-kinase which produces Ins(1,3,4,5)P4, which is then hydrolyzed by a 5-phosphatase to produce Ins(1,3,4)P3 [PMID 14568069]. Ins(1,3,4)P3 is then converted by a type of Ins trisphosphate kinases which do not recognize Ins(1,4,5)P3 as substrate: an Ins(1,3,4)P3 5-/6-kinase. The following phosphorylation steps are catalyzed by the same enzymes used in lipid-dependent phytate biosynthesis I (via Ins(1,4,5)P3): an Ins(1,4,5)P3 3-/5-/6-kinase, which in Arabidopsis thaliana is encoded by two genes, AtIPK2α andAtIPK2β; and an inositol polyphosphate 2-kinase, encoded by the Arabidopsis AtIPK1 gene. All of these proteins can catalyze the conversion of several inositol phosphates.
